Organism: Tsukamurella conjunctivitidis. Proteins placed by automatic annotation (unreviewed entries).

Member: purine-nucleoside phosphorylase (EC 2.4.2.1). Genes: FK530_18665 (A0A5C5RWB3), FK530_13690 (A0A5C5RZV3)
  a purine D-ribonucleoside + phosphate = a purine nucleobase + alpha-D-ribose 1-phosphate [RHEA:19805]
Member: purine-nucleoside phosphorylase (EC 2.4.2.1). Genes: FK530_03700 (A0A5C5S864)
  a purine 2'-deoxy-D-ribonucleoside + phosphate = a purine nucleobase + 2-deoxy-alpha-D-ribose 1-phosphate [RHEA:36431]

Pathway: purine nucleoside salvage (purine metabolism) in Tsukamurella conjunctivitidis.
